Clusters of the STRING functional association network
Organism: Babesia bigemina
Each line gives the genes, then the name.

BBBOND_0100720, BBBOND_0105320, BBBOND_0106620, BBBOND_0206790, BBBOND_0208000, BBBOND_0300330, BBBOND_0211428, BBBOND_0103790, BBBOND_0310690, BBBOND_0400480, BBBOND_0402360, BBBOND_0402610, BBBOND_0203880, BBBOND_0303030, BBBOND_0403900, BBBOND_0210750, BBBOND_0211770, BBBOND_0401410, BBBOND_0404480, BBBOND_0405290 -> Thioredoxin domain, and FAD/NAD(P)-binding domain
BBBOND_0100720, BBBOND_0105320, BBBOND_0106620, BBBOND_0206790, BBBOND_0208000, BBBOND_0211428, BBBOND_0103790, BBBOND_0400480, BBBOND_0402360, BBBOND_0402610, BBBOND_0203880, BBBOND_0303030, BBBOND_0210750, BBBOND_0404480, BBBOND_0405290 -> Thioredoxin domain, and FAD/NAD(P)-binding domain
BBBOND_0100720, BBBOND_0105320, BBBOND_0206790, BBBOND_0208000, BBBOND_0402360, BBBOND_0203880 -> Thioredoxin domain
BBBOND_0106620, BBBOND_0211428, BBBOND_0103790, BBBOND_0400480, BBBOND_0402610, BBBOND_0404480 -> Protein disulfide isomerase activity, and Collagen formation
BBBOND_0100050, BBBOND_0100470, BBBOND_0107740, BBBOND_0107460, BBBOND_0107450, BBBOND_0110840, BBBOND_0211300, BBBOND_0104990, BBBOND_0305960, BBBOND_0307110, BBBOND_0309600, BBBOND_0305370, BBBOND_0211420, BBBOND_0310570, BBBOND_0305940, BBBOND_0308090 -> Mixed, incl. Hydrolase activity, hydrolyzing O-glycosyl compounds, and Maf-like protein
BBBOND_0100050, BBBOND_0107740, BBBOND_0110840, BBBOND_0211300, BBBOND_0104990, BBBOND_0305960, BBBOND_0307110, BBBOND_0309600, BBBOND_0211420, BBBOND_0305940 -> Mixed, incl. Maf-like protein, and Short-chain dehydrogenase/reductase SDR
BBBOND_0100050, BBBOND_0107740, BBBOND_0211300, BBBOND_0104990, BBBOND_0307110 -> Short-chain dehydrogenase/reductase SDR, and Lipid droplet
BBBOND_0110840, BBBOND_0305960, BBBOND_0309600, BBBOND_0211420, BBBOND_0305940 -> Maf-like protein, and Methyltransferase type 11
BBBOND_0100470, BBBOND_0107460, BBBOND_0107450, BBBOND_0305370, BBBOND_0310570, BBBOND_0308090 -> Hydrolase activity, hydrolyzing O-glycosyl compounds, and Carbohydrate kinase PfkB
BBBOND_0101170, BBBOND_0108140, BBBOND_0106060, BBBOND_0200200, BBBOND_0202530, BBBOND_0201400, BBBOND_0202650, BBBOND_0109800, BBBOND_0100730, BBBOND_0201040, BBBOND_0202090, BBBOND_0208920, BBBOND_0301210, BBBOND_0209450, BBBOND_0303570, BBBOND_0305650, BBBOND_0101040, BBBOND_0305870, BBBOND_0203310, BBBOND_0302910, BBBOND_0311090, BBBOND_0311290, BBBOND_0310210, BBBOND_0310610, BBBOND_0106640, BBBOND_0400380, BBBOND_0312860, BBBOND_0211440, BBBOND_0403040, BBBOND_0310800, BBBOND_0402810, BBBOND_0205330, BBBOND_0404970, BBBOND_0308970, BBBOND_0309570, BBBOND_0310320, BBBOND_0211540, BBBOND_0301390, BBBOND_0303740, BBBOND_0305890, BBBOND_0313720, BBBOND_0403280, BBBOND_0405650 -> Oxidative phosphorylation, and Pyroptosis
BBBOND_0101170, BBBOND_0106060, BBBOND_0201400, BBBOND_0202650, BBBOND_0109800, BBBOND_0100730, BBBOND_0201040, BBBOND_0208920, BBBOND_0301210, BBBOND_0209450, BBBOND_0305650, BBBOND_0305870, BBBOND_0302910, BBBOND_0311090, BBBOND_0310210, BBBOND_0310610, BBBOND_0400380, BBBOND_0312860, BBBOND_0309570, BBBOND_0310320, BBBOND_0303740 -> Proton-transporting two-sector ATPase complex
BBBOND_0201400, BBBOND_0202650, BBBOND_0100730, BBBOND_0201040, BBBOND_0301210, BBBOND_0305650, BBBOND_0305870, BBBOND_0302910, BBBOND_0311090, BBBOND_0310210, BBBOND_0312860, BBBOND_0309570 -> Insulin receptor recycling
BBBOND_0106060, BBBOND_0208920, BBBOND_0209450, BBBOND_0310610, BBBOND_0400380, BBBOND_0310320, BBBOND_0303740 -> Proton-transporting ATP synthase complex
BBBOND_0108140, BBBOND_0200200, BBBOND_0202530, BBBOND_0202090, BBBOND_0303570, BBBOND_0101040, BBBOND_0203310, BBBOND_0311290, BBBOND_0106640, BBBOND_0211440, BBBOND_0403040, BBBOND_0310800, BBBOND_0402810, BBBOND_0205330, BBBOND_0308970, BBBOND_0211540, BBBOND_0301390, BBBOND_0305890, BBBOND_0313720, BBBOND_0403280, BBBOND_0405650 -> Respiratory electron transport, and Pyroptosis
BBBOND_0202530, BBBOND_0202090, BBBOND_0101040, BBBOND_0311290, BBBOND_0106640, BBBOND_0402810, BBBOND_0205330, BBBOND_0305890, BBBOND_0313720, BBBOND_0403280 -> Cytochrome complex, and Peptidase M16, C-terminal
BBBOND_0202530, BBBOND_0202090, BBBOND_0106640, BBBOND_0205330, BBBOND_0313720 -> Cytochrome complex
BBBOND_0108140, BBBOND_0303570, BBBOND_0203310, BBBOND_0403040, BBBOND_0310800, BBBOND_0301390 -> Copper ion binding, and Heme biosynthesis
BBBOND_0100100, BBBOND_0104040, BBBOND_0105650, BBBOND_0105620, BBBOND_0106370, BBBOND_0104210, BBBOND_0105610, BBBOND_0100080, BBBOND_0208870, BBBOND_0209020, BBBOND_0211425, BBBOND_0108420, BBBOND_0208010, BBBOND_0301570, BBBOND_0110270, BBBOND_0302420, BBBOND_0211470, BBBOND_0200660, BBBOND_0309360, BBBOND_0311040, BBBOND_0207590, BBBOND_0107240, BBBOND_0310300, BBBOND_0404190, BBBOND_0203220, BBBOND_0301890, BBBOND_0402330, BBBOND_0403520, BBBOND_0308190, BBBOND_0313570, BBBOND_0313820, BBBOND_0405990 -> Mixed, incl. Mitochondrial calcium ion transport, and Protein targeting to mitochondrion
BBBOND_0100100, BBBOND_0105650, BBBOND_0105620, BBBOND_0106370, BBBOND_0105610, BBBOND_0100080, BBBOND_0211425, BBBOND_0108420, BBBOND_0301570, BBBOND_0302420, BBBOND_0311040, BBBOND_0107240, BBBOND_0404190, BBBOND_0203220, BBBOND_0308190, BBBOND_0405990 -> Protein targeting to mitochondrion, and Tim10-like
BBBOND_0100100, BBBOND_0105650, BBBOND_0105620, BBBOND_0106370, BBBOND_0105610, BBBOND_0100080, BBBOND_0211425, BBBOND_0108420, BBBOND_0302420, BBBOND_0107240, BBBOND_0308190 -> Mitochondrial protein import
BBBOND_0105620, BBBOND_0105610, BBBOND_0100080, BBBOND_0108420, BBBOND_0308190 -> Protein import into mitochondrial matrix
BBBOND_0104040, BBBOND_0104210, BBBOND_0208870, BBBOND_0209020, BBBOND_0208010, BBBOND_0110270, BBBOND_0211470, BBBOND_0200660, BBBOND_0309360, BBBOND_0207590, BBBOND_0301890, BBBOND_0402330, BBBOND_0403520, BBBOND_0313570, BBBOND_0313820 -> Mitochondrial calcium ion transport, and Rhomboid family
BBBOND_0104040, BBBOND_0208010, BBBOND_0110270, BBBOND_0211470, BBBOND_0200660, BBBOND_0309360, BBBOND_0207590, BBBOND_0301890, BBBOND_0402330, BBBOND_0313820 -> Mitochondrial calcium ion transport
BBBOND_0208010, BBBOND_0211470, BBBOND_0309360, BBBOND_0207590, BBBOND_0402330 -> Band 7 domain, and Peptidase M41
BBBOND_0110680, BBBOND_0110880, BBBOND_0205310, BBBOND_0201240, BBBOND_0206660, BBBOND_0203190, BBBOND_0209610, BBBOND_0300160, BBBOND_0109720, BBBOND_0303320, BBBOND_0110860, BBBOND_0210500, BBBOND_0211510, BBBOND_0103200, BBBOND_0302660, BBBOND_0312540, BBBOND_0403150, BBBOND_0400910, BBBOND_0303590, BBBOND_0401010, BBBOND_0402820, BBBOND_0405150 -> Mixed, incl. Microtubule organizing center, and Vitamin B6 metabolism
BBBOND_0110680, BBBOND_0110880, BBBOND_0206660, BBBOND_0203190, BBBOND_0209610, BBBOND_0300160, BBBOND_0109720, BBBOND_0110860, BBBOND_0210500, BBBOND_0403150, BBBOND_0303590 -> Mixed, incl. Vitamin B6 metabolism, and Response to superoxide
BBBOND_0110680, BBBOND_0206660, BBBOND_0300160, BBBOND_0109720, BBBOND_0210500 -> Response to superoxide, and Vitamin B6 metabolism
BBBOND_0110880, BBBOND_0203190, BBBOND_0209610, BBBOND_0403150, BBBOND_0303590 -> Mixed, incl. tRNA pseudouridine synthase, and Vitamin B6 metabolism
BBBOND_0205310, BBBOND_0201240, BBBOND_0303320, BBBOND_0211510, BBBOND_0103200, BBBOND_0302660, BBBOND_0312540, BBBOND_0400910, BBBOND_0402820, BBBOND_0405150 -> Gamma-tubulin complex, and Pentatricopeptide repeat
BBBOND_0201240, BBBOND_0103200, BBBOND_0302660, BBBOND_0402820, BBBOND_0405150 -> Spindle pole, and Tubulin/FtsZ family, GTPase domain
BBBOND_0103840, BBBOND_0105750, BBBOND_0104370, BBBOND_0105120, LSM3, BBBOND_0107320, BBBOND_0109140, BBBOND_0110490, BBBOND_0111090, BBBOND_0202330, BBBOND_0202100, BBBOND_0202350, BBBOND_0203400, BBBOND_0102670, BBBOND_0202540, BBBOND_0209050, BBBOND_0208220, BBBOND_0104330, BBBOND_0204150, BBBOND_0209460, BBBOND_0105430, BBBOND_0105630, BBBOND_0204600, BBBOND_0205050, LSM5, BBBOND_0207910, BBBOND_0303950, BBBOND_0304440, BBBOND_0202810, BBBOND_0102970, BBBOND_0306720, BBBOND_0204020, BBBOND_0308070, BBBOND_0302460, BBBOND_0305250, BBBOND_0311110, BBBOND_0313630, BBBOND_0208330, BBBOND_0308900, BBBOND_0311100, BBBOND_0311900, BBBOND_0202770, LSM4, BBBOND_0400290, BBBOND_0400590, BBBOND_0402080, BBBOND_0206380, BBBOND_0308670, BBBOND_0310120, BBBOND_0211640, BBBOND_0302340, BBBOND_0306440, LSM8, BBBOND_0308390, BBBOND_0405780, BBBOND_0401220 -> Sm-like protein family complex, and mRNA Splicing
BBBOND_0103840, BBBOND_0105750, BBBOND_0104370, LSM3, BBBOND_0107320, BBBOND_0109140, BBBOND_0111090, BBBOND_0202330, BBBOND_0202100, BBBOND_0202350, BBBOND_0203400, BBBOND_0102670, BBBOND_0202540, BBBOND_0209050, BBBOND_0208220, BBBOND_0104330, BBBOND_0204150, BBBOND_0105430, BBBOND_0105630, BBBOND_0204600, BBBOND_0205050, LSM5, BBBOND_0207910, BBBOND_0303950, BBBOND_0202810, BBBOND_0102970, BBBOND_0306720, BBBOND_0204020, BBBOND_0308070, BBBOND_0302460, BBBOND_0305250, BBBOND_0311110, BBBOND_0313630, BBBOND_0208330, BBBOND_0308900, BBBOND_0202770, LSM4, BBBOND_0400290, BBBOND_0400590, BBBOND_0402080, BBBOND_0206380, BBBOND_0308670, BBBOND_0310120, BBBOND_0211640, BBBOND_0302340, BBBOND_0306440, LSM8, BBBOND_0308390, BBBOND_0405780, BBBOND_0401220 -> Sm-like protein family complex, and snRNA binding
BBBOND_0103840, BBBOND_0104370, LSM3, BBBOND_0107320, BBBOND_0109140, BBBOND_0111090, BBBOND_0202330, BBBOND_0202100, BBBOND_0202350, BBBOND_0203400, BBBOND_0102670, BBBOND_0202540, BBBOND_0209050, BBBOND_0208220, BBBOND_0104330, BBBOND_0204150, BBBOND_0105430, BBBOND_0105630, BBBOND_0204600, BBBOND_0205050, BBBOND_0207910, BBBOND_0303950, BBBOND_0102970, BBBOND_0306720, BBBOND_0204020, BBBOND_0308070, BBBOND_0305250, BBBOND_0311110, BBBOND_0208330, BBBOND_0308900, BBBOND_0202770, BBBOND_0400290, BBBOND_0400590, BBBOND_0402080, BBBOND_0206380, BBBOND_0308670, BBBOND_0310120, BBBOND_0211640, BBBOND_0302340, LSM8, BBBOND_0308390, BBBOND_0405780, BBBOND_0401220 -> Small nuclear ribonucleoprotein complex, and snRNA binding
BBBOND_0103840, BBBOND_0104370, LSM3, BBBOND_0107320, BBBOND_0109140, BBBOND_0202100, BBBOND_0202350, BBBOND_0203400, BBBOND_0102670, BBBOND_0209050, BBBOND_0208220, BBBOND_0104330, BBBOND_0204150, BBBOND_0105430, BBBOND_0105630, BBBOND_0204600, BBBOND_0205050, BBBOND_0207910, BBBOND_0303950, BBBOND_0102970, BBBOND_0306720, BBBOND_0204020, BBBOND_0308070, BBBOND_0305250, BBBOND_0311110, BBBOND_0208330, BBBOND_0202770, BBBOND_0400290, BBBOND_0402080, BBBOND_0206380, BBBOND_0308670, BBBOND_0310120, BBBOND_0211640, BBBOND_0302340, LSM8, BBBOND_0308390, BBBOND_0405780, BBBOND_0401220 -> Small nuclear ribonucleoprotein complex, and snRNA binding
BBBOND_0104370, BBBOND_0202350, BBBOND_0102670, BBBOND_0209050, BBBOND_0208220, BBBOND_0104330, BBBOND_0105630, BBBOND_0204600, BBBOND_0205050, BBBOND_0102970, BBBOND_0204020, BBBOND_0308070, BBBOND_0305250, BBBOND_0311110, BBBOND_0208330, BBBOND_0206380, BBBOND_0308670, BBBOND_0310120, BBBOND_0211640, BBBOND_0308390, BBBOND_0405780, BBBOND_0401220 -> U2 snRNP, and snRNA binding
BBBOND_0104370, BBBOND_0202350, BBBOND_0102670, BBBOND_0209050, BBBOND_0105630, BBBOND_0102970, BBBOND_0308070, BBBOND_0305250, BBBOND_0208330, BBBOND_0211640, BBBOND_0405780, BBBOND_0401220 -> Mixed, incl. U1 snRNP, and snRNA binding
BBBOND_0202350, BBBOND_0102670, BBBOND_0209050, BBBOND_0105630, BBBOND_0308070, BBBOND_0211640 -> SLBP independent Processing of Histone Pre-mRNAs, and Like-Sm (LSM) domain containing protein, LSm4/SmD1/SmD3
BBBOND_0104330, BBBOND_0204600, BBBOND_0205050, BBBOND_0310120, BBBOND_0308390 -> U2 snRNP, and Helicase conserved C-terminal domain
BBBOND_0103840, LSM3, BBBOND_0107320, BBBOND_0109140, BBBOND_0202100, BBBOND_0203400, BBBOND_0204150, BBBOND_0105430, BBBOND_0207910, BBBOND_0202770, BBBOND_0400290, BBBOND_0402080, BBBOND_0302340, LSM8 -> U4/U6 x U5 tri-snRNP complex, and U1 snRNA binding
BBBOND_0103840, LSM3, BBBOND_0202100, BBBOND_0207910, LSM8 -> U4/U6 x U5 tri-snRNP complex
